Organism: Neisseria brasiliensis. Proteins placed by automatic annotation (unreviewed entries).

Sub-pathway: L-histidine from 5-phospho-alpha-D-ribose 1-diphosphate
Step 1 of 9: ATP phosphoribosyltransferase (EC 2.4.2.17). Genes: hisG (GJU80_02900, A0A7X2GWT8)
  1-(5-phospho-beta-D-ribosyl)-ATP + diphosphate = 5-phospho-alpha-D-ribose 1-diphosphate + ATP [RHEA:18473]
Step 2 of 9: phosphoribosyl-ATP diphosphatase (EC 3.6.1.31). Genes: hisE (GJU80_03385, A0A7X2GXL8)
  1-(5-phospho-beta-D-ribosyl)-ATP + H2O = 1-(5-phospho-beta-D-ribosyl)-5'-AMP + diphosphate + H(+) [RHEA:22828]
Step 3 of 9: phosphoribosyl-AMP cyclohydrolase (EC 3.5.4.19); phosphoribosyl-ATP diphosphatase (EC 3.6.1.31). Genes: hisI (GJU80_03380, A0A5Q3RW64)
  1-(5-phospho-beta-D-ribosyl)-5'-AMP + H2O = 1-(5-phospho-beta-D-ribosyl)-5-[(5-phospho-beta-D-ribosylamino)methylideneamino]imidazole-4-carboxamide [RHEA:20049]
  1-(5-phospho-beta-D-ribosyl)-ATP + H2O = 1-(5-phospho-beta-D-ribosyl)-5'-AMP + diphosphate + H(+) [RHEA:22828]
Step 4 of 9: 1-(5-phosphoribosyl)-5-[(5-phosphoribosylamino)methylideneamino]imidazole-4-carboxamide isomerase (EC 5.3.1.16). Genes: hisA (GJU80_03360, A0A7X2KY29)
  1-(5-phospho-beta-D-ribosyl)-5-[(5-phospho-beta-D-ribosylamino)methylideneamino]imidazole-4-carboxamide = 5-[(5-phospho-1-deoxy-D-ribulos-1-ylimino)methylamino]-1-(5-phospho-beta-D-ribosyl)imidazole-4-carboxamide [RHEA:15469]
Step 5 of 9: imidazole glycerol-phosphate synthase (EC 4.3.2.10). Genes: hisF (GJU80_03370, A0A7X2GX11)
  5-[(5-phospho-1-deoxy-D-ribulos-1-ylimino)methylamino]-1-(5-phospho-beta-D-ribosyl)imidazole-4-carboxamide + L-glutamine = D-erythro-1-(imidazol-4-yl)glycerol 3-phosphate + 5-amino-1-(5-phospho-beta-D-ribosyl)imidazole-4-carboxamide + L-glutamate + H(+) [RHEA:24793]
Step 5 of 9: imidazole glycerol-phosphate synthase (EC 4.3.2.10); glutaminase (EC 3.5.1.2). Genes: hisH (GJU80_03355, A0A5Q3S1U1)
  5-[(5-phospho-1-deoxy-D-ribulos-1-ylimino)methylamino]-1-(5-phospho-beta-D-ribosyl)imidazole-4-carboxamide + L-glutamine = D-erythro-1-(imidazol-4-yl)glycerol 3-phosphate + 5-amino-1-(5-phospho-beta-D-ribosyl)imidazole-4-carboxamide + L-glutamate + H(+) [RHEA:24793]
  L-glutamine + H2O = L-glutamate + NH4(+) [RHEA:15889]
Step 6 of 9: imidazoleglycerol-phosphate dehydratase (EC 4.2.1.19). Genes: hisB (GJU80_09635, A0A5Q3S127)
  D-erythro-1-(imidazol-4-yl)glycerol 3-phosphate = 3-(imidazol-4-yl)-2-oxopropyl phosphate + H2O [RHEA:11040]
Step 7 of 9: histidinol-phosphate transaminase (EC 2.6.1.9). Genes: hisC (GJU80_09640, A0A7X2KZ10)
  L-histidinol phosphate + 2-oxoglutarate = 3-(imidazol-4-yl)-2-oxopropyl phosphate + L-glutamate [RHEA:23744]
Step 9 of 9: histidinol dehydrogenase (EC 1.1.1.23). Genes: hisD (GJU80_02905, A0A7X2GWU3)
  L-histidinol + 2 NAD(+) + H2O = L-histidine + 2 NADH + 3 H(+) [RHEA:20641]

Not placed at a step:
Other members. Genes: hisZ (GJU80_11130, A0A5Q3S1D6)

Pathway: L-histidine biosynthesis (amino-acid biosynthesis) in Neisseria brasiliensis.
